Pathway: Aminoacyl-tRNA biosynthesis - Mycoplasmopsis citelli
KEGG pathway mcit00970
Organism: Mycoplasmopsis citelli (Prokaryotes > Bacteria > Mycoplasmatota > Mycoplasmopsis)
Projected from a reference pathway through KEGG orthologs, so not all of it need apply to this organism.
Only part of this genome's gene assignments is listed here.
Class: Genetic Information Processing > Translation

[Reactions]
- L-Tyrosine => L-Tyrosyl-tRNA(Tyr). ATP + L-Tyrosine + tRNA(Tyr) <=> AMP + Diphosphate + L-Tyrosyl-tRNA(Tyr) (R02918, EC 6.1.1.1). Catalysed by tyrosyl-tRNA synthetase: tyrS (NCTC10181_00356).
- L-Alanine => L-Alanyl-tRNA. ATP + L-Alanine + tRNA(Ala) <=> AMP + Diphosphate + L-Alanyl-tRNA (R03038, EC 6.1.1.7). Catalysed by alanyl-tRNA synthetase: alaS (NCTC10181_00812).
- L-Arginine => L-Arginyl-tRNA(Arg). ATP + L-Arginine + tRNA(Arg) <=> AMP + Diphosphate + L-Arginyl-tRNA(Arg) (R03646, EC 6.1.1.19). Catalysed by arginyl-tRNA synthetase: argS (NCTC10181_00227).
- L-Asparagine => L-Asparaginyl-tRNA(Asn). ATP + L-Asparagine + tRNA(Asn) <=> AMP + Diphosphate + L-Asparaginyl-tRNA(Asn) (R03648, EC 6.1.1.22). Catalysed by asparaginyl-tRNA synthetase: lysS_2 (NCTC10181_00627).
- L-Asparaginyl-tRNA(Asn) => L-Aspartyl-tRNA(Asn). L-Asparaginyl-tRNA(Asn) + L-Glutamate + Orthophosphate + ADP <=> L-Aspartyl-tRNA(Asn) + L-Glutamine + ATP + H2O (R04212, EC 6.3.5.6). Catalysed by aspartyl-tRNA(Asn)/glutamyl-tRNA(Gln) amidotransferase subunit A: gatA (NCTC10181_00417); aspartyl-tRNA(Asn)/glutamyl-tRNA(Gln) amidotransferase subunit B: MCYN0324 (NCTC10181_00418); aspartyl-tRNA(Asn)/glutamyl-tRNA(Gln) amidotransferase subunit C: gatC (NCTC10181_00416).
- L-Cysteine => L-Cysteinyl-tRNA(Cys). ATP + L-Cysteine + tRNA(Cys) <=> AMP + Diphosphate + L-Cysteinyl-tRNA(Cys) (R03650, EC 6.1.1.16). Catalysed by cysteinyl-tRNA synthetase: cysS (NCTC10181_00226).
- L-Glutamate => L-Glutamyl-tRNA(Gln). ATP + L-Glutamate + tRNA(Gln) <=> AMP + Diphosphate + L-Glutamyl-tRNA(Gln) (R03651, EC 6.1.1.24). Catalysed by nondiscriminating glutamyl-tRNA synthetase: gltX (NCTC10181_00409).
- Glutaminyl-tRNA => L-Glutamyl-tRNA(Gln). Glutaminyl-tRNA + L-Glutamate + Orthophosphate + ADP <=> L-Glutamyl-tRNA(Gln) + L-Glutamine + ATP + H2O (R03905, EC 6.3.5.7). Catalysed by aspartyl-tRNA(Asn)/glutamyl-tRNA(Gln) amidotransferase subunit A: gatA; aspartyl-tRNA(Asn)/glutamyl-tRNA(Gln) amidotransferase subunit B: MCYN0324; aspartyl-tRNA(Asn)/glutamyl-tRNA(Gln) amidotransferase subunit C: gatC.
- Glycine => Glycyl-tRNA(Gly). ATP + Glycine + tRNA(Gly) <=> AMP + Diphosphate + Glycyl-tRNA(Gly) (R03654, EC 6.1.1.14). Catalysed by glycyl-tRNA synthetase: glyQS (NCTC10181_00063).
- L-Histidine => L-Histidyl-tRNA(His). ATP + L-Histidine + tRNA(His) <=> AMP + Diphosphate + L-Histidyl-tRNA(His) (R03655, EC 6.1.1.21). Catalysed by histidyl-tRNA synthetase: hisS (NCTC10181_00796).
- L-Isoleucine => L-Isoleucyl-tRNA(Ile). ATP + L-Isoleucine + tRNA(Ile) <=> AMP + Diphosphate + L-Isoleucyl-tRNA(Ile) (R03656, EC 6.1.1.5). Catalysed by isoleucyl-tRNA synthetase: ileS (NCTC10181_00299).
- L-Leucine => L-Leucyl-tRNA. ATP + L-Leucine + tRNA(Leu) <=> AMP + Diphosphate + L-Leucyl-tRNA (R03657, EC 6.1.1.4). Catalysed by leucyl-tRNA synthetase: leuS (NCTC10181_00215).
- L-Lysine => L-Lysyl-tRNA. ATP + L-Lysine + tRNA(Lys) <=> AMP + Diphosphate + L-Lysyl-tRNA (R03658, EC 6.1.1.6). Catalysed by lysyl-tRNA synthetase, class II: lysS_1 (NCTC10181_00531).
- L-Methionine => L-Methionyl-tRNA. ATP + L-Methionine + tRNA(Met) <=> AMP + Diphosphate + L-Methionyl-tRNA (R03659, EC 6.1.1.10). Catalysed by methionyl-tRNA synthetase: metG (NCTC10181_00766).
- L-Methionyl-tRNA + 10-Formyltetrahydrofolate <=> Tetrahydrofolate + N-Formylmethionyl-tRNA (R03940, EC 2.1.2.9). Catalysed by methionyl-tRNA formyltransferase: MCYN0480 (NCTC10181_00164).
- L-Phenylalanine => L-Phenylalanyl-tRNA(Phe). ATP + L-Phenylalanine + tRNA(Phe) <=> AMP + Diphosphate + L-Phenylalanyl-tRNA(Phe) (R03660, EC 6.1.1.20). Catalysed by phenylalanyl-tRNA synthetase alpha chain: pheS (NCTC10181_00752); phenylalanyl-tRNA synthetase beta chain: pheT (NCTC10181_00750).
- L-Proline => L-Prolyl-tRNA(Pro). ATP + L-Proline + tRNA(Pro) <=> AMP + Diphosphate + L-Prolyl-tRNA(Pro) (R03661, EC 6.1.1.15). Catalysed by prolyl-tRNA synthetase: proS (NCTC10181_00828).
- L-Serine => L-Seryl-tRNA(Ser). ATP + L-Serine + tRNA(Ser) <=> AMP + Diphosphate + L-Seryl-tRNA(Ser) (R03662, EC 6.1.1.11). Catalysed by seryl-tRNA synthetase: serS (NCTC10181_00505).
- L-Threonine => L-Threonyl-tRNA(Thr). ATP + L-Threonine + tRNA(Thr) <=> AMP + Diphosphate + L-Threonyl-tRNA(Thr) (R03663, EC 6.1.1.3). Catalysed by threonyl-tRNA synthetase: thrS (NCTC10181_00856).
- L-Tryptophan => L-Tryptophanyl-tRNA(Trp). ATP + L-Tryptophan + tRNA(Trp) <=> AMP + Diphosphate + L-Tryptophanyl-tRNA(Trp) (R03664, EC 6.1.1.2). Catalysed by tryptophanyl-tRNA synthetase: trpS (NCTC10181_00855).
- L-Valine => L-Valyl-tRNA(Val). ATP + L-Valine + tRNA(Val) <=> AMP + Diphosphate + L-Valyl-tRNA(Val) (R03665, EC 6.1.1.9). Catalysed by valyl-tRNA synthetase: valS (NCTC10181_00253).
- L-Aspartate => L-Aspartyl-tRNA(Asp). tRNA(Asp) + L-Aspartate + ATP <=> L-Aspartyl-tRNA(Asp) + Diphosphate + AMP (R05577, EC 6.1.1.12). Catalysed by aspartyl-tRNA synthetase: lysS_3 (NCTC10181_00797).
- L-Glutamate => L-Glutamyl-tRNA(Glu). tRNA(Glu) + L-Glutamate + ATP <=> L-Glutamyl-tRNA(Glu) + Diphosphate + AMP (R05578, EC 6.1.1.24). Catalysed by nondiscriminating glutamyl-tRNA synthetase: gltX.
- L-Serine => L-Seryl-tRNA(Sec). ATP + L-Serine + tRNA(Sec) <=> AMP + Diphosphate + L-Seryl-tRNA(Sec) (R08218, EC 6.1.1.11). Catalysed by seryl-tRNA synthetase: serS.

[Other genes on the map]
- NCTC10181_00301: tRNA-Phe [K14231]
- NCTC10181_00724: tRNA-Trp [K14235]
- NCTC10181_00823: tRNA-Trp [K14238]
